Pentose phosphate pathway in Nitrosococcus watsonii C-113

Class: Carbohydrate degradation. Proteins placed by automatic annotation (unreviewed entries).

Sub-pathway: D-ribose 5-phosphate from D-ribulose 5-phosphate (non-oxidative stage)
Step 1 of 1: ribose-5-phosphate isomerase (EC 5.3.1.6). Genes: rpiA (Nwat_0449, D8KA99)
  aldehydo-D-ribose 5-phosphate = D-ribulose 5-phosphate [RHEA:14657]

Sub-pathway: D-glyceraldehyde 3-phosphate and beta-D-fructose 6-phosphate from D-ribose 5-phosphate and D-xylulose 5-phosphate (non-oxidative stage)
Step 2 of 3: transaldolase (EC 2.2.1.2). Genes: tal (Nwat_1043, D8K507), tal (Nwat_0369, D8K9Q0)
  D-sedoheptulose 7-phosphate + D-glyceraldehyde 3-phosphate = D-erythrose 4-phosphate + beta-D-fructose 6-phosphate [RHEA:17053]

Sub-pathway: D-ribulose 5-phosphate from D-glucose 6-phosphate (oxidative stage)
Step 1 of 3: glucose-6-phosphate dehydrogenase (NADP(+)) (EC 1.1.1.49); glucose-6-phosphate dehydrogenase [NAD(P)(+)] (EC 1.1.1.363). Genes: zwf (Nwat_1038, D8K502), zwf (Nwat_2337, D8K8P5)
  D-glucose 6-phosphate + NADP(+) = 6-phospho-D-glucono-1,5-lactone + NADPH + H(+) [RHEA:15841]
Step 2 of 3: 6-phosphogluconolactonase (EC 3.1.1.31). Genes: pgl (Nwat_1221, D8K5H5)
  6-phospho-D-glucono-1,5-lactone + H2O = 6-phospho-D-gluconate + H(+) [RHEA:12556]
Step 3 of 3: phosphogluconate dehydrogenase (NADP(+)-dependent, decarboxylating) (EC 1.1.1.44). Genes: Nwat_1039 (D8K503)
  6-phospho-D-gluconate + NADP(+) = D-ribulose 5-phosphate + CO2 + NADPH [RHEA:10116]
